L-serine biosynthesis in Sanguibacteroides justesenii

Class: Amino-acid biosynthesis. Proteins placed by automatic annotation (unreviewed entries).

Sub-pathway: L-serine from 3-phospho-D-glycerate
Step 2 of 3: phosphoserine transaminase (EC 2.6.1.52). Genes: serC (BA92_01590, A0A0C3NK56)
  O-phospho-L-serine + 2-oxoglutarate = 3-phosphooxypyruvate + L-glutamate [RHEA:14329]
  4-(phosphooxy)-L-threonine + 2-oxoglutarate = (R)-3-hydroxy-2-oxo-4-phosphooxybutanoate + L-glutamate [RHEA:16573]
